Organism: Cladophialophora bantiana CBS 173.52. Proteins placed by automatic annotation (unreviewed entries).

Member. Genes: Z519_03170 (A0A0D2HRJ7)
  ATP + H2O = ADP + phosphate + H(+) [RHEA:13065]
Other members. Genes: MEF1 (Z519_00590, A0A0D2GKJ0)

Pathway: polypeptide chain elongation (protein biosynthesis) in Cladophialophora bantiana CBS 173.52.
